# Other types of O-glycan biosynthesis - Geospiza fortis (medium ground-finch)
KEGG pathway gfr00514
Organism: Geospiza fortis (medium ground-finch) (Eukaryotes > Animals > Birds > Passeriformes)
Derived from the reference map by orthology, which does not show that the pathway is active here.
Class: Metabolism > Glycan biosynthesis and metabolism

## Reactions
- UDP-alpha-D-galactose + Procollagen 5-hydroxy-L-lysine <=> UDP + 5-(D-Galactosyloxy)-L-lysine-procollagen (R03380, EC 2.4.1.50). Catalysed by collagen beta-1,O-galactosyltransferase: COLGALT2 (102039137).
- UDP-N-acetyl-D-galactosamine + [Protein]-L-serine <=> UDP + Tn antigen (R05907, EC 2.4.1.41). Catalysed by polypeptide N-acetylgalactosaminyltransferase: GALNT6 (102032192), GALNT17 (102033121), GALNT7 (102033702), GALNTL6 (102033872), GALNT4 (102034623), GALNT13 (102035309), GALNT12 (102037533), GALNT9 (102039980), GALNT3 (102041715), GALNT10 (102042010), GALNT5 (102042261), GALNT1 (102042341), GALNT14 (102042863), GALNT16 (102042940), GALNT11 (102043075), GALNT2 (102043357), GALNT18 (102043486), GALNT15 (102043794).
- UDP-D-galactose + Tn antigen <=> UDP + Thomsen-Friedenreich antigen (R05908, EC 2.4.1.122). Catalysed by glycoprotein-N-acetylgalactosamine 3-beta-galactosyltransferase: C1GALT1 (102032158); C1GALT1-specific chaperone 1: C1GALT1C1 (102039236).
- Dolichyl phosphate D-mannose + [Protein]-L-serine <=> Dolichyl phosphate + G13027 (R07620, EC 2.4.1.109). Catalysed by dolichyl-phosphate-mannose-protein mannosyltransferase: POMT2 (102036515), POMT1 (102041735).
- UDP-D-xylose + G13051 <=> UDP + G03532 (R09290, EC 2.4.2.42). Catalysed by UDP-D-xylose:beta-D-glucoside alpha-1,3-D-xylosyltransferase: GXYLT2 (102034563), GXYLT1 (102041440).
- GDP-L-fucose + [Protein]-L-serine <=> GDP + G13052 (R09295, EC 2.4.1.221). Catalysed by peptide-O-fucosyltransferase: POFUT2 (102032527), POFUT1 (102038834).
- UDP-N-acetyl-D-glucosamine + G13052 <=> UDP + G13053 (R09296, EC 2.4.1.222). Catalysed by fringe: MFNG (102032502), LFNG (102045456), RFNG (102045657).
- CMP-N-acetylneuraminate + G13054 <=> CMP + G05914 (R09297, EC 2.4.3.6). Catalysed by N-acetyllactosaminide alpha-2,3-sialyltransferase (sialyltransferase 6): ST3GAL3 (102034732).
- CMP-N-acetylneuraminate + G13054 <=> CMP + G10982 (R09298, EC 2.4.3.1). Catalysed by beta-galactoside alpha-2,6-sialyltransferase (sialyltransferase 1): ST6GAL1 (102042024); beta-galactoside alpha-2,6-sialyltransferase (sialyltransferase 2): ST6GAL2 (102038321).
- UDP-D-galactose + G13053 <=> UDP + G13054 (R09299, EC 2.4.1.-). Catalysed by beta-1,4-galactosyltransferase 1: B4GALT1 (102041517); beta-1,4-galactosyltransferase 2: B4GALT2 (102036032); beta-1,4-galactosyltransferase 3: 102034619.
- UDP-N-acetyl-D-glucosamine + [Protein]-L-serine <=> UDP + G12573 (R09304, EC 2.4.1.255). Catalysed by protein O-GlcNAc transferase: OGT (102044727); EGF domain-specific O-GlcNAc transferase: EOGT (102042181).
- UDP-D-glucose + [Protein]-L-serine <=> UDP + G13051 (R09315, EC 2.4.1.376). Catalysed by EGF-domain serine glucosyl/xylosyltransferase: POGLUT1 (102041454).
- UDP-D-glucose + G13052 <=> UDP + G10981 (R09316, EC 2.4.1.-). Catalysed by UDP-glucose:O-linked fucose beta-1,3-glucosyltransferase: B3GLCT (102044816).
- UDP-D-xylose + G03532 <=> UDP + G10913 (R12637, EC 2.4.2.62). Catalysed by xylosyl alpha-1,3-xylosyltransferase: XXYLT1 (102032493).

## Other genes on the map
- POFUT3 (102042353): fucosyltransferase 10 [K09669; EC 2.4.1.221]
- POFUT4 (102037418): fucosyltransferase 11 [K11257; EC 2.4.1.221]
